A KEGG organism pathway
Organism: Microbacterium oleivorans (Prokaryotes > Bacteria > Actinomycetota > Microbacterium)
Derived from the reference map by orthology, which does not show that the pathway is active here.

Reactions:
(6Z,9Z,12Z,15Z,18Z,21Z)-Tetracosahexaenoyl-CoA => (2E,6Z,9Z,12Z,15Z,18Z,21Z)-Tetracosaheptaenoyl-CoA. (6Z,9Z,12Z,15Z,18Z,21Z)-Tetracosahexaenoyl-CoA + Oxygen <=> (2E,6Z,9Z,12Z,15Z,18Z,21Z)-Tetracosaheptaenoyl-CoA + Hydrogen peroxide (R07934, EC 1.3.3.6). Catalysed by acyl-CoA oxidase: mmgC_2 (BWL13_00192).
(6Z,9Z,12Z,15Z,18Z)-Tetracosapentaenoyl-CoA => (2E,6Z,9Z,12Z,15Z,18Z)-Tetracosahexaenoyl-CoA. (6Z,9Z,12Z,15Z,18Z)-Tetracosapentaenoyl-CoA + Oxygen <=> (2E,6Z,9Z,12Z,15Z,18Z)-Tetracosahexaenoyl-CoA + Hydrogen peroxide (R07950, EC 1.3.3.6). Catalysed by acyl-CoA oxidase: mmgC_2.
Palmitoyl-CoA => Hexadecanoic acid. Palmitoyl-CoA + H2O <=> CoA + Hexadecanoic acid (R01274, EC 3.1.2.20). Catalysed by acyl-CoA thioesterase II: tesB (BWL13_01478).

The pathway described above: Biosynthesis of unsaturated fatty acids - Microbacterium oleivorans
KEGG pathway moo01040
Class: Metabolism > Lipid metabolism
